MapMan bin: Cytoskeleton organisation > microfilament network > actin polymerisation
Species: Daucus carota
Database: MapMan bin assignment (PLAZA 5.0)
Identifier: 20.2.2
Parent bin: Cytoskeleton organisation > microfilament network
Child terms with annotated genes: Cytoskeleton organisation > microfilament network > actin polymerisation > Arp2/3 actin polymerization initiation complex (9); Cytoskeleton organisation > microfilament network > actin polymerisation > SCAR/WAVE ARP2/3-activating complex (13); Cytoskeleton organisation > microfilament network > actin polymerisation > profilin actin nucleation protein (6); Cytoskeleton organisation > microfilament network > actin polymerisation > fimbrin actin-crosslinking factor (9); Cytoskeleton organisation > microfilament network > actin polymerisation > villin actin-crosslinking factor (6); Cytoskeleton organisation > microfilament network > actin polymerisation > formin actin filament elongation factor activities (23); Cytoskeleton organisation > microfilament network > actin polymerisation > actin capping protein heterodimer (2); Cytoskeleton organisation > microfilament network > actin polymerisation > actin-depolymerizing factor (ADF) (12)

Cytoskeleton organisation > microfilament network > actin polymerisation > Arp2/3 actin polymerization initiation complex (9):
- DCAR_024283
- DCAR_000952
- DCAR_007034
- DCAR_004367
- DCAR_031171
- DCAR_013571
- DCAR_026626
- DCAR_009333
- DCAR_007770

Cytoskeleton organisation > microfilament network > actin polymerisation > SCAR/WAVE ARP2/3-activating complex (13):
DCAR_003775, DCAR_005219, DCAR_005524, DCAR_006512, DCAR_006955, DCAR_008944, DCAR_010594, DCAR_012066, DCAR_020334, DCAR_023989, DCAR_028000, DCAR_028001, DCAR_028895

Cytoskeleton organisation > microfilament network > actin polymerisation > profilin actin nucleation protein (6):
DCAR_004459, DCAR_007590, DCAR_024709, DCAR_026365, DCAR_028648, DCAR_031381

Cytoskeleton organisation > microfilament network > actin polymerisation > fimbrin actin-crosslinking factor (9):
DCAR_013203, DCAR_022597, DCAR_010031, DCAR_012910, DCAR_019720, DCAR_021491, DCAR_018620, DCAR_021118, DCAR_009886

Cytoskeleton organisation > microfilament network > actin polymerisation > villin actin-crosslinking factor (6):
DCAR_009062, DCAR_009921, DCAR_014688, DCAR_017988, DCAR_020136, DCAR_020493

Cytoskeleton organisation > microfilament network > actin polymerisation > formin actin filament elongation factor activities (23):
DCAR_023777, DCAR_008680, DCAR_021515, DCAR_025793, DCAR_022856, DCAR_026567, DCAR_002197, DCAR_032304, DCAR_032308, DCAR_022145, DCAR_000397, DCAR_017905, DCAR_012962, DCAR_024509, DCAR_021551, DCAR_026034, DCAR_012708, DCAR_016584, DCAR_009694, DCAR_003350, DCAR_014813, DCAR_001943, DCAR_021198

Cytoskeleton organisation > microfilament network > actin polymerisation > actin capping protein heterodimer (2):
DCAR_003356 DCAR_019977

Cytoskeleton organisation > microfilament network > actin polymerisation > actin-depolymerizing factor (ADF) (12):
DCAR_010944, DCAR_014837, DCAR_019164, DCAR_020244, DCAR_005309, DCAR_020853, DCAR_032002, DCAR_003160, DCAR_012545, DCAR_018479, DCAR_015200, DCAR_005999
